Disease: Ehlers-Danlos syndrome spondylodysplastic type 2
Species: Mus musculus
Database: Rat Genome Database disease ontology annotations
Description: An Ehlers-Danlos syndrome that is characterized by aged appearance, developmental delay, short stature, craniofacial disproportion, generalized osteopenia, defective wound healing, hypermobile joints, hypotonic muscles, and loose but elastic skin and has material basis in compound heterozygous mutation in the B3GALT6 gene.
Identifier: DOID:0050802
Synonyms: EDSP2; EDSSPD2; Ehlers-Danlos syndrome, progeroid type, 2
Parent terms: is a autosomal recessive disease; is a Ehlers-Danlos syndrome
Evidence codes: ISO sequence orthology

Genes annotated directly (3):
- B3galt6 (UDP-Gal:betaGal beta 1,3-galactosyltransferase, polypeptide 6): ISO from OMIM; ISO from ClinVar PMID:10862081; ISO from ClinVar PMID:23664117
- B4galt7 (beta-1,4-galactosyltransferase 7): ISO from ClinVar PMID:10473568; ISO from ClinVar PMID:1221956; ISO from ClinVar PMID:15211654
- Pex10 (peroxisomal biogenesis factor 10): ISO from ClinVar PMID:10862081
